Vitamins and Cofactor Biosynthesis in Nitrosococcus watsonii C 113
Subsystem of EMBL GEMs Nitrosococcus watsonii C 113, a genome-scale metabolic model of Nitrosococcus watsonii C 113. It holds 4 reactions and 2 genes.
The model file names no subsystems; reactions are grouped by the subsystem or pathway that their identifiers have in BiGG, VMH, KEGG or MetaCyc, so a group may be only a fragment of its pathway.

- 4-Amino-5-hydroxymethyl-2-methylpyrimidine + CTP → 4-Amino-2-methyl-5-phosphomethylpyrimidine + CDP + H+ in the cytosol. Hydroxymethylpyrimidine kinase (CTP), encoded by WP_013220188.1.
- 4-Amino-5-hydroxymethyl-2-methylpyrimidine + UTP → 4-Amino-2-methyl-5-phosphomethylpyrimidine + H+ + UDP in the cytosol. Hydroxymethylpyrimidine kinase (UTP), encoded by WP_013220188.1.
- 4-Amino-5-hydroxymethyl-2-methylpyrimidine + GTP → 4-Amino-2-methyl-5-phosphomethylpyrimidine + GDP + H+ in the cytosol. Hydroxymethylpyrimidine kinase (GTP), encoded by WP_013220188.1.
- D-4'-Phosphopantothenate + CTP + L-Cysteine → N-((R)-4-Phosphopantothenoyl)-L-cysteine + CDP + H+ + Phosphate in the cytosol. Phosphopantothenate-cysteine ligase (EC 6.3.2.5), encoded by WP_013221830.1.